MapMan bin: RNA biosynthesis > RNA polymerase II-dependent transcription > transcription initiation > TFIIh basal transcription factor complex > core module > component SSL1
Species: Beta vulgaris
Database: MapMan bin assignment (PLAZA 5.0)
Identifier: 15.3.3.5.1.2
Parent bin: RNA biosynthesis > RNA polymerase II-dependent transcription > transcription initiation > TFIIh basal transcription factor complex > core module

Genes assigned to this bin (1):
- EL10Ac5g12347
